5-methoxycarbonylmethyl-2-thiouridine-tRNA biosynthesis in Microbotryum intermedium

Class: tRNA modification. Proteins placed by automatic annotation (unreviewed entries).

Member: tRNA carboxymethyluridine synthase (EC 2.3.1.311). Genes: BQ2448_5535 (A0A238F2F2)
  uridine(34) in tRNA + acetyl-CoA + S-adenosyl-L-methionine + H2O = 5-(carboxymethyl)uridine(34) in tRNA + 5'-deoxyadenosine + L-methionine + CoA + 2 H(+) [RHEA:61020]
Other members. Genes: URM1 (BQ2448_5512, A0A238F749), BQ2448_3512 (A0A238FA84), BQ2448_1165 (A0A238FCD2), BQ2448_2675 (A0A238FD30), BQ2448_3042 (A0A238FHT9), BQ2448_4775 (A0A238FIU9), NCS2 (BQ2448_8138, A0A238FMK8), NCS6 (BQ2448_7269, A0A238FMU9)
